A KEGG organism pathway
Organism: Apostichopus japonicus (Japanese sea cucumber) (Eukaryotes > Animals > other Deuterostomes > Echinoderms)
Derived from the reference map by orthology, which does not show that the pathway is active here.
Only part of this genome's gene assignments is listed here.

## Reaction sequence 1
1. Propanoyl-CoA => (S)-Methylmalonyl-CoA. ATP + Propanoyl-CoA + HCO3- <=> ADP + Orthophosphate + (S)-Methylmalonyl-CoA (R01859, EC 6.4.1.3). Catalysed by propionyl-CoA carboxylase alpha subunit: 139975343; propionyl-CoA carboxylase beta subunit: 139975112.
2. (S)-Methylmalonyl-CoA <=> (R)-Methylmalonyl-CoA. (R)-Methylmalonyl-CoA <=> (S)-Methylmalonyl-CoA (R02765, EC 5.1.99.1). Catalysed by methylmalonyl-CoA/ethylmalonyl-CoA epimerase: 139978607.
3. (R)-Methylmalonyl-CoA <=> Succinyl-CoA (R00833, EC 5.4.99.2). Catalysed by methylmalonyl-CoA mutase: 139958727.

## Reaction sequence 2 (genes listed for only part of it)
1. Propanoyl-CoA <=> Propenoyl-CoA. Electron-transferring flavoprotein + Propanoyl-CoA <=> Reduced electron-transferring flavoprotein + Propenoyl-CoA (R04432, EC 1.3.8.1). Catalysed by butyryl-CoA dehydrogenase: 139980673, 139981644. Alternatively: Propanoyl-CoA + Oxygen <=> Propenoyl-CoA + Hydrogen peroxide (R12356, EC 1.3.3.6). Catalysed by acyl-CoA oxidase: 139954873, 139954887, 139977419, 139980617, 139984050.
2. Propenoyl-CoA <=> 3-Hydroxypropionyl-CoA. 3-Hydroxypropionyl-CoA <=> Propenoyl-CoA + H2O (R03045, EC 4.2.1.17). Catalysed by enoyl-CoA hydratase: 139960436; enoyl-CoA hydratase / 3-hydroxyacyl-CoA dehydrogenase / 3,2-trans-enoyl-CoA isomerase: 139958954, 139976431; enoyl-CoA hydratase / long-chain 3-hydroxyacyl-CoA dehydrogenase: 139973063.
3. 3-Hydroxypropionyl-CoA => 3-Hydroxypropanoate. 3-Hydroxypropanoate + CoA <=> 3-Hydroxypropionyl-CoA + H2O (R03158, EC 3.1.2.4). Catalysed by 3-hydroxyisobutyryl-CoA hydrolase: 139966362.
4. 3-Hydroxypropanoate <=> 3-Oxopropanoate. Reaction R01608.
5. 3-Oxopropanoate => Acetyl-CoA. Reaction R00705 or R00706.

## Further reactions
  Propanoyl-CoA <=> Propionyladenylate. Propionyladenylate + CoA <=> AMP + Propanoyl-CoA (R00926, EC 6.2.1.1, 6.2.1.17). Catalysed by acetyl-CoA synthetase: 139971984, 139971986, 139971987, 139973375; propionyl-CoA synthetase: 139969609.
  Propionyladenylate <=> Propanoate. ATP + Propanoate <=> Diphosphate + Propionyladenylate (R01354, EC 6.2.1.1, 6.2.1.17). Catalysed by acetyl-CoA synthetase: 139971984, 139971986, 139971987, 139973375; propionyl-CoA synthetase: 139969609.
  Thiamin diphosphate + 2-Oxobutanoate => 2-(alpha-Hydroxypropyl)thiamine diphosphate. 2-Oxobutanoate + Thiamin diphosphate <=> 2-(alpha-Hydroxypropyl)thiamine diphosphate + CO2 (R10996, EC 1.2.4.4). Catalysed by 2-oxoisovalerate dehydrogenase E1 component subunit alpha: 139970673; 2-oxoisovalerate dehydrogenase E1 component subunit beta: 139962495.
  2-(alpha-Hydroxypropyl)thiamine diphosphate + Enzyme N6-(lipoyl)lysine <=> Enzyme N6-(S-propyldihydrolipoyl)lysine + Thiamin diphosphate (R10997, EC 1.2.4.4). Catalysed by 2-oxoisovalerate dehydrogenase E1 component subunit alpha: 139970673; 2-oxoisovalerate dehydrogenase E1 component subunit beta: 139962495.
  Enzyme N6-(S-propyldihydrolipoyl)lysine => Enzyme N6-(dihydrolipoyl)lysine + Propanoyl-CoA. Propanoyl-CoA + Enzyme N6-(dihydrolipoyl)lysine <=> CoA + Enzyme N6-(S-propyldihydrolipoyl)lysine (R10998, EC 2.3.1.168). Catalysed by 2-oxoisovalerate dehydrogenase E2 component (dihydrolipoyl transacylase): 139956404.
  Enzyme N6-(dihydrolipoyl)lysine => Enzyme N6-(lipoyl)lysine. Enzyme N6-(dihydrolipoyl)lysine + NAD+ <=> Enzyme N6-(lipoyl)lysine + NADH + H+ (R07618, EC 1.8.1.4). Catalysed by dihydrolipoyl dehydrogenase: 139961941.
  beta-Alanine <=> 3-Oxopropanoate. beta-Alanine + 2-Oxoglutarate <=> 3-Oxopropanoate + L-Glutamate (R00908, EC 2.6.1.19). Catalysed by 4-aminobutyrate aminotransferase / (S)-3-amino-2-methylpropionate transaminase: 139959423.
  Acetyl-CoA => Malonyl-CoA. ATP + Acetyl-CoA + HCO3- <=> ADP + Orthophosphate + Malonyl-CoA (R00742, EC 6.4.1.2). Catalysed by acetyl-CoA carboxylase / biotin carboxylase 1: 139980241.
  Malonyl-CoA => Acetyl-CoA. Malonyl-CoA <=> Acetyl-CoA + CO2 (R00233, EC 4.1.1.9). Catalysed by malonyl-CoA decarboxylase: 139962784.
  (S)-Methylmalonyl-CoA => Propanoyl-CoA. (S)-Methylmalonyl-CoA <=> Propanoyl-CoA + CO2 (R00923, EC 4.1.1.-). Catalysed by ethylmalonyl-CoA/methylmalonyl-CoA decarboxylase: 139973974.
  Succinate <=> Succinyl-CoA. GTP + Succinate + CoA <=> GDP + Orthophosphate + Succinyl-CoA (R00432, EC 6.2.1.4). Catalysed by succinyl-CoA synthetase alpha subunit: 139967690; succinyl-CoA synthetase beta subunit: 139960839, 139975162.
  2-Hydroxybutanoic acid <=> 2-Oxobutanoate. 2-Hydroxybutanoic acid + NAD+ <=> 2-Oxobutanoate + NADH + H+ (R01000, EC 1.1.1.27). Catalysed by L-lactate dehydrogenase: 139976181.

The pathway described above: Propanoate metabolism - Apostichopus japonicus (Japanese sea cucumber)
KEGG pathway ajj00640
Class: Metabolism > Carbohydrate metabolism

## Modules complete in this genome
  Propanoyl-CoA metabolism, propanoyl-CoA => succinyl-CoA (M00741)
